Target: CLSTN3
Organism: Homo sapiens
Evidence: text mining, prediction, high-throughput screens or automatic expansion of pathway diagrams; not curated as such by hand
Identifier: Q9BQT9
Protein name: Calsyntenin-3

Text-mined or predicted regulation:
1. Transcription factors without a cited paper, each regulates transcription of CLSTN3: CTCF, EGR1, ETS1, FOS, GATA2, TFAP2C [PAZAR, DoRothEA confidence D]; ESR1, PBX3 [ENCODE-proximal]; GATA3, HNF4A [HOCOMOCO, JASPAR, PAZAR, DoRothEA confidence C]